# Secondary metabolism > terpenoids > carotenoid biosynthesis > xanthophylls > carotenoid hydroxylase activities > carotenoid epsilon-ring hydroxylase (LUT1)

Organism: Brassica rapa
Source: MapMan bin assignment (PLAZA 5.0)

Genes assigned to this bin (1):
- BraA07t29827Z

Identifier: 9.1.6.2.1.3
Parent bin: Secondary metabolism > terpenoids > carotenoid biosynthesis > xanthophylls > carotenoid hydroxylase activities
